phosphatidylethanolamine biosynthesis I in Roseitalea porphyridii
Subsystem of Roseitalea-porphyridii (paromita98/RECONSTRUCTION-OF-GENOME-SCALE-METABOLIC-MODEL), a genome-scale metabolic model of Roseitalea porphyridii. It holds 32 reactions and 1 gene.

1. CDP-diacylglycerol:L-serine 3-phosphatidyltransferase, EC 2.7.8.8
   L-Serine + CDP-diacylglycerol → 2 H+ + CMP + ps_BS  (cytosol)

2. Phsophatidyl-L-serine carboxy-lyase, EC 4.1.1.65
   H+ + ps_BS → CO2 + Phosphatidylethanolamine  (cytosol)
   Genes: NZ_CP036532_1_1314749_1315408

3. Phosphatidylserine syntase (n-C12:0), EC 2.7.8.8
   L-Serine + CDP-1,2-didodecanoylglycerol → 2 H+ + CMP + phosphatidylserine didodecanoyl  (cytosol)

4. Phosphatidylserine decarboxylase (n-C12:0), EC 4.1.1.65
   2 H+ + phosphatidylserine didodecanoyl → CO2 + phosphatidylethanolamine didodecanoyl  (cytosol)
   Genes: NZ_CP036532_1_1314749_1315408

5. Phosphatidylserine syntase (n-C14:0), EC 2.7.8.8
   L-Serine + CDP-1,2-ditetradecanoylglycerol → 2 H+ + CMP + phosphatidylserine ditetradecanoyl  (cytosol)

6. Phosphatidylserine decarboxylase (n-C14:0), EC 4.1.1.65
   2 H+ + phosphatidylserine ditetradecanoyl → CO2 + phosphatidylethanolamine ditetradecanoyl  (cytosol)
   Genes: NZ_CP036532_1_1314749_1315408

7. Phosphatidylserine syntase (n-C14:1), EC 2.7.8.8
   L-Serine + CDP-1,2-ditetradec-7-enoylglycerol → 2 H+ + CMP + phosphatidylserine ditetradec-7-enoyl  (cytosol)

8. Phosphatidylserine decarboxylase (n-C14:1), EC 4.1.1.65
   2 H+ + phosphatidylserine ditetradec-7-enoyl → CO2 + phosphatidylethanolamine ditetradec-7-enoyl  (cytosol)
   Genes: NZ_CP036532_1_1314749_1315408

9. Phosphatidylserine syntase (n-C16:0), EC 2.7.8.8
   L-Serine + CDP-1,2-dihexadecanoylglycerol → 2 H+ + CMP + phosphatidylserine dihexadecanoyl  (cytosol)

10. Phosphatidylserine decarboxylase (n-C16:0), EC 4.1.1.65
   2 H+ + phosphatidylserine dihexadecanoyl → CO2 + phosphatidylethanolamine dihexadecanoyl  (cytosol)
   Genes: NZ_CP036532_1_1314749_1315408

11. Phosphatidylserine syntase (n-C16:1), EC 2.7.8.8
   L-Serine + CDP-1,2-dihexadec-9-enoylglycerol → 2 H+ + CMP + phosphatidylserine dihexadec-9-enoyl  (cytosol)

12. Phosphatidylserine decarboxylase (n-C16:1), EC 4.1.1.65
   2 H+ + phosphatidylserine dihexadec-9-enoyl → CO2 + phosphatidylethanolamine dihexadec-9enoyl  (cytosol)
   Genes: NZ_CP036532_1_1314749_1315408

13. Phosphatidylserine syntase (n-C18:0), EC 2.7.8.8
   L-Serine + CDP-1,2-dioctadecanoylglycerol → 2 H+ + CMP + phosphatidylserine dioctadecanoyl  (cytosol)

14. Phosphatidylserine decarboxylase (n-C18:0), EC 4.1.1.65
   2 H+ + phosphatidylserine dioctadecanoyl → CO2 + phosphatidylethanolamine dioctadecanoyl  (cytosol)
   Genes: NZ_CP036532_1_1314749_1315408

15. Phosphatidylserine syntase (n-C18:1), EC 2.7.8.8
   L-Serine + CDP-1,2-dioctadec-11-enoylglycerol → 2 H+ + CMP + phosphatidylserine dioctadec-11-enoyl  (cytosol)

16. Phosphatidylserine decarboxylase (n-C18:1), EC 4.1.1.65
   2 H+ + phosphatidylserine dioctadec-11-enoyl → CO2 + phosphatidylethanolamine dioctadec-11-enoyl  (cytosol)
   Genes: NZ_CP036532_1_1314749_1315408

17. Phosphatidylserine syntase (Ecoli), EC 2.7.8.8
   L-Serine + CDP-diacylglycerol ⇌ H+ + CMP + phosphatidylserine (Ecoli)  (cytosol)

18. Phosphatidylserine decarboxylase (Ecoli), EC 4.1.1.65
   H+ + phosphatidylserine (Ecoli) → CO2 + Phosphatidylethanolamine (Ecoli)  (cytosol)
   Genes: NZ_CP036532_1_1314749_1315408

19. isoheptadecanoyl-CDPdiacylglycerol-serine O-phosphatidyltransferase, EC 2.7.8.8
   L-Serine + CDP-1,2-diisoheptadecanoylglycerol → 2 H+ + CMP + Diisoheptadecanoylphosphatidylserine  (cytosol)

20. isoheptadecanoyl-phosphatidylserine decarboxylase, EC 4.1.1.65
   2 H+ + Diisoheptadecanoylphosphatidylserine ⇌ CO2 + Diisoheptadecanoylphosphatidylethanolamine  (cytosol)
   Genes: NZ_CP036532_1_1314749_1315408

21. anteisoheptadecanoyl-CDPdiacylglycerol-serine O-phosphatidyltransferase, EC 2.7.8.8
   L-Serine + CDP-1,2-dianteisoheptadecanoylglycerol → 2 H+ + CMP + Dianteisoheptadecanoylphosphatidylserine  (cytosol)

22. anteisoheptadecanoyl-phosphatidylserine decarboxylase, EC 4.1.1.65
   2 H+ + Dianteisoheptadecanoylphosphatidylserine ⇌ CO2 + Dianteisoheptadecanoylphosphatidylethanolamine  (cytosol)
   Genes: NZ_CP036532_1_1314749_1315408

23. isotetradecanoyl-CDPdiacylglycerol-serine O-phosphatidyltransferase, EC 2.7.8.8
   L-Serine + CDP-1,2-diisotetradecanoylglycerol → 2 H+ + CMP + Diisotetradecanoylphosphatidylserine  (cytosol)

24. isotetradecanoyl-phosphatidylserine decarboxylase, EC 4.1.1.65
   2 H+ + Diisotetradecanoylphosphatidylserine ⇌ CO2 + Diisotetradecanoylphosphatidylethanolamine  (cytosol)
   Genes: NZ_CP036532_1_1314749_1315408

25. isopentadecanoyl-CDPdiacylglycerol-serine O-phosphatidyltransferase, EC 2.7.8.8
   L-Serine + CDP-1,2-diisopentadecanoylglycerol → 2 H+ + CMP + Diisopentadecanoylphosphatidylserine  (cytosol)

26. isopentadecanoyl-phosphatidylserine decarboxylase, EC 4.1.1.65
   2 H+ + Diisopentadecanoylphosphatidylserine ⇌ CO2 + Diisopentadecanoylphosphatidylethanolamine  (cytosol)
   Genes: NZ_CP036532_1_1314749_1315408

27. anteisopentadecanoyl-CDPdiacylglycerol-serine O-phosphatidyltransferase, EC 2.7.8.8
   L-Serine + CDP-1,2-dianteisopentadecanoylglycerol → 2 H+ + CMP + Dianteisopentadecanoylphosphatidylserine  (cytosol)

28. anteisopentadecanoyl-phosphatidylserine decarboxylase, EC 4.1.1.65
   2 H+ + Dianteisopentadecanoylphosphatidylserine ⇌ CO2 + Dianteisopentadecanoylphosphatidylethanolamine  (cytosol)
   Genes: NZ_CP036532_1_1314749_1315408

29. isohexadecanoyl-CDPdiacylglycerol-serine O-phosphatidyltransferase, EC 2.7.8.8
   L-Serine + CDP-1,2-diisohexadecanoylglycerol → 2 H+ + CMP + Diisohexadecanoylphosphatidylserine  (cytosol)

30. isohexadecanoyl-phosphatidylserine decarboxylase, EC 4.1.1.65
   2 H+ + Diisohexadecanoylphosphatidylserine ⇌ CO2 + Diisohexadecanoylphosphatidylethanolamine  (cytosol)
   Genes: NZ_CP036532_1_1314749_1315408

31. archaetidylserine decarboxylase, EC 4.1.1.65
   H+ + 2,3-O-phytanyl-sn-glycero-1-phosphoserine → CO2 + 2,3-O-phytanyl-sn-glycero-1-phosphoethanolamine  (cytosol)
   Genes: NZ_CP036532_1_1314749_1315408

32. hydroxyarchaetidylserine decarboxylase, EC 4.1.1.65
   H+ + 2-O-(3’-hydroxy)phytanyl-3-O-phytanyl-sn-glycero-l-phosphoserine → CO2 + 2-O-(3’-hydroxy)phytanyl-3-O-phytanyl-sn-glycero-l-phosphoethanolamine  (cytosol)
   Genes: NZ_CP036532_1_1314749_1315408